Organism: Solanum lycopersicum
Source: MapMan bin assignment (PLAZA 5.0)

Genes assigned to this bin (8):
LOC101255219 LOC101252675 LOC101255257 Solyc01g010350.4 Solyc10g008980.4 Solyc01g081390.4 LOC101264705 LOC101246143

MapMan bin: Solute transport > carrier-mediated transport > DMT superfamily > NST-TPT group > phosphometabolite transporter (TPT/PPT/GPT/XPT)
Identifier: 24.2.1.1.1
Parent bin: Solute transport > carrier-mediated transport > DMT superfamily > NST-TPT group
